Alternate Carbon Metabolism in Algoriphagus aquimarinus DSM 23399
Subsystem of EMBL GEMs Algoriphagus aquimarinus DSM 23399, a genome-scale metabolic model of Algoriphagus aquimarinus DSM 23399. It holds 73 reactions and 61 genes.
The model file names no subsystems; reactions are grouped by the subsystem or pathway that their identifiers have in BiGG, VMH, KEGG or MetaCyc, so a group may be only a fragment of its pathway.

- H2O + 2-Hydroxyhepta-2-4-dienedioate -> 2,4-Dihydroxyhept-2-enedioate in the cytosol. 2hh24dd hydratase, encoded by WP_092897624.1.
- 2,4-Dihydroxyhept-2-enedioate -> Pyruvate + Succinic semialdehyde in the cytosol. 2,4-dihydroxyhept-2-ene-1,7-dioic acid aldolase (EC 4.1.2.52), no gene assigned.
- 5-Dehydro-D-gluconate + H+ + NADPH <-> D-Gluconate + NADP+ in the cytosol. 5-dehydro-D-gluconate reductase (EC 1.1.1.69), encoded by WP_092896631.1.
- ATP + D-Gluconate -> 6-Phospho-D-gluconate + ADP + H+ in the cytosol. Gluconokinase (EC 2.7.1.12), encoded by WP_092895107.1.
- D-Ribulose 5-phosphate <-> D-Arabinose 5-phosphate in the cytosol. Arabinose-5-phosphate isomerase (EC 5.3.1.13), encoded by WP_092896715.1.
- 1,4-alpha-D-glucan -> Maltohexaose in the cytosol. Alpha-amylase, encoded by WP_092896189.1.
- Maltohexaose + Phosphate <-> D-Glucose 1-phosphate + Maltopentaose in the cytosol. Maltodextrin phosphorylase (maltohexaose) (EC 2.4.1.1), no gene assigned.
- Maltopentaose + Phosphate <-> D-Glucose 1-phosphate + Maltotetraose in the cytosol. Maltodextrin phosphorylase (maltopentaose) (EC 2.4.1.1), no gene assigned.
- D-Glucose 1-phosphate <-> D-Glucose 6-phosphate in the cytosol. Phosphoglucomutase (EC 5.4.2.5), encoded by WP_092894457.1 or WP_092900929.1.
- D-Glucose 6-phosphate + UDPglucose -> H+ + Alpha,alpha'-Trehalose 6-phosphate + UDP in the cytosol. Alpha,alpha-trehalose-phosphate synthase (UDP-forming) (EC 2.4.1.15), encoded by WP_092894659.1.
- H2O + Alpha,alpha'-Trehalose 6-phosphate -> D-Glucose 6-phosphate + D-Glucose in the cytosol. Trehalose-6-phosphate hydrolase (EC 3.2.1.93), no gene assigned.
- D-Glucose <-> D-Fructose in the cytosol. Xylose isomerase (EC 5.3.1.5), encoded by WP_092901249.1.
- ATP + D-Fructose -> ADP + D-Fructose 6-phosphate + H+ in the cytosol. Hexokinase (D-fructose:ATP) (EC 2.7.1.4), encoded by WP_092900830.1.
- D-Mannose 6-phosphate <-> D-Fructose 6-phosphate in the cytosol. Mannose-6-phosphate isomerase (EC 5.3.1.8), encoded by WP_092897131.1 or WP_092898232.1 or WP_092899281.1.
- Alpha-D-Galactose 1-phosphate + UDPglucose <-> D-Glucose 1-phosphate + UDPgalactose in the cytosol. UDPglucose--hexose-1-phosphate uridylyltransferase (EC 2.7.7.12), no gene assigned.
- UDPglucose <-> UDPgalactose in the cytosol. UDPglucose 4-epimerase (EC 5.1.3.2), encoded by WP_092897119.1 or WP_092897129.1 or WP_092898182.1 or WP_092898276.1 or WP_092898358.1.
- H2O + Maltotetraose -> D-Glucose + Maltotriose in the cytosol. Maltodextrin glucosidase (maltotetraose), no gene assigned.
- H2O + Maltotriose -> D-Glucose + Maltose in the cytosol. Maltodextrin glucosidase (maltotriose) (EC 3.2.1.20), no gene assigned.
- ATP + CoA + Propionate (n-C3:0) -> ADP + Phosphate + Propanoyl-CoA in the cytosol. Acetate-CoA ligase (ADP-forming) (EC 6.2.1.13), encoded by WP_092894243.1.
- N-acetylmuramate 6-phosphate + H2O -> N-Acetyl-D-glucosamine 6-phosphate + D-Lactate in the cytosol. N-acetylmuramate 6-phosphate hydrolase (EC 4.2.1.126), encoded by WP_092894554.1.
- N-Acetyl-D-glucosamine 6-phosphate + H2O -> Acetate + D-Glucosamine 6-phosphate in the cytosol. N-acetylglucosamine-6-phosphate deacetylase (EC 3.5.1.25), encoded by WP_092895551.1.
- D-Glucosamine 6-phosphate + H2O -> D-Fructose 6-phosphate + Ammonium in the cytosol. Glucosamine-6-phosphate deaminase (EC 3.5.99.6), encoded by WP_092895106.1 or WP_092895948.1.
- Butanal + H2O + NAD+ -> Butyrate (n-C4:0) + 2 H+ + NADH in the cytosol. Aldehyde dehydrogenase (butanal, NAD), encoded by WP_092899535.1.
- D-Altronate -> 2-Dehydro-3-deoxy-D-gluconate + H2O in the cytosol. Altronate hydrolase (EC 4.2.1.7), encoded by WP_092896645.1 or WP_092900015.1.
- 2-Dehydro-3-deoxy-D-gluconate + ATP -> 2-Dehydro-3-deoxy-D-gluconate 6-phosphate + ADP + H+ in the cytosol. 2-dehydro-3-deoxygluconokinase (EC 2.7.1.45), encoded by WP_092899063.1.
- D Arabinose <-> D-Ribulose in the cytosol. L-fucose isomerase (EC 5.3.1.3), encoded by WP_092894391.1.
- L-Arabinose <-> L-Ribulose in the cytosol. L-arabinose isomerase (EC 5.3.1.4), no gene assigned.
- ATP + L-Ribulose -> ADP + H+ + L-Ribulose 5-phosphate in the cytosol. L-ribulokinase (L-ribulose) (EC 2.7.1.16), encoded by WP_092897323.1.
- L-Ribulose 5-phosphate <-> D-Xylulose 5-phosphate in the cytosol. L-ribulose-phosphate 4-epimerase (EC 5.1.3.4), no gene assigned.
- L-Arginine + H2O -> L-Citrulline + Ammonium in the cytosol. Arginine deiminase (EC 3.5.3.6), encoded by WP_092896931.1.
- H2O + Cyclic diguanosine monophosphate -> H+ + 5-Phosphoguanylyl(3->5)guanosine in the cytosol. 3,5-cyclic-nucleotide phosphodiesterase, encoded by WP_092894331.1 or WP_092897676.1 or WP_092899850.1 or WP_092899946.1.
- Cytidine + H2O -> Cytosine + D-Ribose in the cytosol. Cytidine hydrolase (EC 3.2.2.8), encoded by WP_092898741.1.
- ATP + D-Ribose -> ADP + H+ + Alpha-D-Ribose 5-phosphate in the cytosol. Ribokinase (EC 2.7.1.15), no gene assigned.
- H2O + Sucrose 6-phosphate -> D-Fructose + D-Glucose 6-phosphate in the cytosol. Beta-fructofuranosidase (EC 3.2.1.26), no gene assigned.
- D-Galactarate -> 5-Dehydro-4-deoxy-D-glucarate + H2O in the cytosol. Galactarate dehydratase (EC 4.2.1.42), encoded by WP_092896645.1.
- 5-Dehydro-4-deoxy-D-glucarate -> 2-Hydroxy-3-oxopropanoate + Pyruvate in the cytosol. 5-dehydro-4-deoxyglucarate aldolase (EC 4.1.2.20), no gene assigned.
- Hydroxypyruvate <-> 2-Hydroxy-3-oxopropanoate in the cytosol. Hydroxypyruvate isomerase (EC 5.3.1.22), encoded by WP_092899139.1.
- 2-Hydroxy-3-oxopropanoate + H+ + NADH <-> (R)-Glycerate + NAD+ in the cytosol. Tartronate semialdehyde reductase (EC 1.1.1.60), no gene assigned.
- Galactitol 1-phosphate + NAD+ <-> H+ + NADH + D-Tagatose 6-phosphate in the cytosol. Galactitol-1-phosphate dehydrogenase (EC 1.1.1.251, 1.1.1.), encoded by WP_092895623.1.
- ATP + D-Tagatose 6-phosphate -> ADP + H+ + D-Tagatose 1,6-biphosphate in the cytosol. Phosphofructokinase (EC 2.7.1.56), encoded by WP_092898451.1.
- D-Tagatose 1,6-biphosphate <-> Dihydroxyacetone phosphate + Glyceraldehyde 3-phosphate in the cytosol. Tagatose-bisphosphate aldolase (EC 4.1.2.40), no gene assigned.
- Dihydroxyacetone phosphate + H2O -> Dihydroxyacetone + Phosphate in the cytosol. Alkaline phosphatase (EC 3.1.3.2), encoded by WP_092897103.1.
- Glycerol 3-phosphate + NADP+ <-> Dihydroxyacetone phosphate + H+ + NADPH in the cytosol. Glycerol-3-phosphate dehydrogenase (NADP) (EC 1.1.1.94), encoded by WP_092898915.1.
- ATP + Glycerol -> ADP + Glycerol 3-phosphate + H+ in the cytosol. Glycerol kinase (EC 2.7.1.30), encoded by WP_092894140.1.
- D-Glucuronate <-> D-Fructuronate in the cytosol. Glucuronate isomerase (D-glucuronate) (EC 5.3.1.12), encoded by WP_092897648.1.
- D-Mannonate + NAD+ <-> D-Fructuronate + H+ + NADH in the cytosol. Mannonate oxidoreductase (EC 1.1.1.57), encoded by WP_092896098.1.
- D-Galacturonate <-> D-Tagaturonate in the cytosol. Glucuronate isomerase (D-galacturonate) (EC 5.3.1.12), encoded by WP_092897648.1.
- D-Altronate + NAD+ <-> H+ + NADH + D-Tagaturonate in the cytosol. Tagaturonate reductase (EC 1.1.1.58), encoded by WP_092896627.1.
- H+ + Hydroxypyruvate + NADH -> (R)-Glycerate + NAD+ in the cytosol. Hydroxypyruvate reductase (NADH) (EC 1.1.1.81), encoded by WP_092898708.1 or WP_092900839.1.
- H+ + Hydroxypyruvate + NADPH -> (R)-Glycerate + NADP+ in the cytosol. Hydroxypyruvate reductase (NADPH) (EC 1.1.1.81), encoded by WP_092898708.1.
- Myo-Inositol + NADP+ <-> H+ + NADPH + 2-Inosose in the cytosol. Ketoinositol reductase, encoded by WP_092896642.1 or WP_092900653.1.
- H2O + Lactose -> D-Galactose + D-Glucose in the cytosol. B-galactosidase (EC 3.2.1.23), encoded by WP_092898113.1.
- ATP + D-Galactose <-> ADP + Alpha-D-Galactose 1-phosphate + H+ in the cytosol. Galactokinase (EC 2.7.1.6), encoded by WP_092896866.1.
- H2O + L-Lactaldehyde + NAD+ -> 2 H+ + L-Lactate + NADH in the cytosol. Lactaldehyde dehydrogenase (EC 1.2.1.22), encoded by WP_092899535.1.
- H+ + L-Lactaldehyde + NADH <-> (S)-Propane-1,2-diol + NAD+ in the cytosol. Lacaldehyde reductase (S-propane-1,2-diol forming) (EC 1.1.1.77), encoded by WP_092899535.1.
- 2-Methylcitrate -> Cis-2-Methylaconitate + H2O in the cytosol. 2-methylcitrate dehydratase (EC 4.2.1.79), no gene assigned.
- Cis-2-Methylaconitate + H2O <-> Methylisocitrate in the cytosol. 2-methylisocitrate dehydratase (EC 4.2.1.99), encoded by WP_092896023.1.
- Succinyl-CoA -> (S)-Methylmalonyl-CoA in the cytosol. Methylmalonyl-CoA mutase, encoded by WP_092896240.1.
- H+ + (S)-Methylmalonyl-CoA -> CO2 + Propanoyl-CoA in the cytosol. Methylmalonyl-CoA decarboxylase (EC 4.1.1.9), no gene assigned.
- (R)-Methylmalonyl-CoA <-> (S)-Methylmalonyl-CoA in the cytosol. Methylmalonyl-CoA epimerase (EC 5.1.99.1), encoded by WP_092896194.1.
- Succinyl-CoA -> (R)-Methylmalonyl-CoA in the cytosol. Methylmalonyl-CoA mutase (EC 5.4.99.2), encoded by WP_092896240.1.
- D-Mannonate -> 2-Dehydro-3-deoxy-D-gluconate + H2O in the cytosol. D-mannonate hydrolyase (EC 4.2.1.8), encoded by WP_092897644.1.
- Succinyl-CoA + 3-Methylbutanoic acid <-> Succinate + Isovaleryl-CoA in the cytosol. 3-oxoacid CoA-transferase (Succinyl-CoA: 3-methylbutanoate), no gene assigned.
- 4-Methyl-2-oxopentanoate + CoA + Ferredoxin (oxidized form 4:2) <-> CO2 + H+ + Isovaleryl-CoA + Ferredoxin (reduced form 4:2) in the cytosol. 4-methyl-2-oxopentaoate dehydrogenase (ferredoxin), no gene assigned.
- 2-Phosphoglycolate + H2O -> Glycolate + Phosphate in the cytosol. Phosphoglycolate phosphatase (EC 3.1.3.18), encoded by WP_092894576.1.
- D-Mannose 1-phosphate <-> D-Mannose 6-phosphate in the cytosol. Phosphomannomutase (EC 5.4.2.8), encoded by WP_092897131.1 or WP_092898115.1 or WP_092899212.1.
- 2-Deoxy-D-ribose 1-phosphate <-> 2-Deoxy-D-ribose 5-phosphate in the cytosol. Phosphopentomutase 2 (deoxyribose) (EC 5.4.2.7), no gene assigned.
- 2-Deoxy-D-ribose 5-phosphate -> Acetaldehyde + Glyceraldehyde 3-phosphate in the cytosol. Deoxyribose-phosphate aldolase (EC 4.1.2.4), encoded by WP_092894478.1.
- Acetaldehyde + H2O + NAD+ -> Acetate + 2 H+ + NADH in the cytosol. Aldehyde dehydrogenase (acetaldehyde, NAD) (EC 1.2.1.5), encoded by WP_092899253.1 or WP_092899535.1 or WP_092900221.1.
- D-Xylose <-> D-Xylulose in the cytosol. Xylose isomerase (EC 5.3.1.5), encoded by WP_092901249.1.
- ATP + D-Xylulose -> ADP + H+ + D-Xylulose 5-phosphate in the cytosol. Xylulokinase (EC 2.7.1.17), encoded by WP_092897323.1 or WP_092901252.1.
- ATP + L-Xylulose -> ADP + H+ + L-Xylulose 5-phosphate in the cytosol. L-xylulokinase (EC 2.7.1.53), encoded by WP_092897323.1.
- L-Xylulose 5-phosphate -> L-Ribulose 5-phosphate in the cytosol. L-xylulose 5-phosphate 3-epimerase (EC 5.1.3.22), no gene assigned.

Genes: WP_092897624.1, WP_092896631.1, WP_092896715.1, WP_092896189.1, WP_092894243.1, WP_092894554.1, WP_092895551.1, WP_092899253.1, WP_092899535.1, WP_092900221.1, WP_092897103.1, WP_092896645.1, WP_092900015.1, WP_092894391.1, WP_092896931.1, WP_092894331.1, WP_092897676.1, WP_092899850.1, WP_092899946.1, WP_092898741.1, WP_092899063.1, WP_092894478.1, WP_092898915.1, WP_092895106.1, WP_092895948.1, WP_092896866.1, WP_092895623.1, WP_092894140.1, WP_092895107.1, WP_092897648.1, WP_092900830.1, WP_092899139.1, WP_092898708.1, WP_092900839.1, WP_092896642.1, WP_092900653.1, WP_092898113.1, WP_092897131.1, WP_092898232.1, WP_092899281.1, WP_092896098.1, WP_092896023.1, WP_092896194.1, WP_092896240.1, WP_092897644.1, WP_092898451.1, WP_092894576.1, WP_092894457.1, WP_092900929.1, WP_092898115.1, WP_092899212.1, WP_092897323.1, WP_092896627.1, WP_092894659.1, WP_092897119.1, WP_092897129.1, WP_092898182.1, WP_092898276.1, WP_092898358.1, WP_092901249.1, WP_092901252.1